A KEGG organism pathway
Organism: Ferrigenium kumadai (Prokaryotes > Bacteria > Betaproteobacteria > Ferrigenium)
Genes are placed on KEGG's reference pathway by orthology. The organism may not use every step.

[Reactions]
L-Aspartate => 4-Phospho-L-aspartate. ATP + L-Aspartate <=> ADP + 4-Phospho-L-aspartate (R00480, EC 2.7.2.4). Catalysed by aspartate kinase: FGKAn22_10370.
Sulfate => Adenylyl sulfate. ATP + Sulfate <=> Diphosphate + Adenylyl sulfate (R00529, EC 2.7.7.4). Catalysed by sulfate adenylyltransferase subunit 1: cysN (FGKAn22_17880); sulfate adenylyltransferase subunit 2: cysD (FGKAn22_17890).
Pyruvate + L-Aspartate 4-semialdehyde => (2S,4S)-4-Hydroxy-2,3,4,5-tetrahydrodipicolinate. L-Aspartate 4-semialdehyde + Pyruvate <=> (2S,4S)-4-Hydroxy-2,3,4,5-tetrahydrodipicolinate + H2O (R10147, EC 4.3.3.7). Catalysed by 4-hydroxy-tetrahydrodipicolinate synthase: dapA (FGKAn22_06580).
(2S,4S)-4-Hydroxy-2,3,4,5-tetrahydrodipicolinate => 2,3,4,5-Tetrahydrodipicolinate. 2,3,4,5-Tetrahydrodipicolinate + NAD+ + H2O <=> (2S,4S)-4-Hydroxy-2,3,4,5-tetrahydrodipicolinate + NADH + H+ (R04198, EC 1.17.1.8). Catalysed by 4-hydroxy-tetrahydrodipicolinate reductase: dapB (FGKAn22_05230).
(2S,4S)-4-Hydroxy-2,3,4,5-tetrahydrodipicolinate => 2,3,4,5-Tetrahydrodipicolinate. 2,3,4,5-Tetrahydrodipicolinate + NADP+ + H2O <=> (2S,4S)-4-Hydroxy-2,3,4,5-tetrahydrodipicolinate + NADPH + H+ (R04199, EC 1.17.1.8). Catalysed by 4-hydroxy-tetrahydrodipicolinate reductase: dapB.

[Other genes on the map]
asd (FGKAn22_08380): aspartate-semialdehyde dehydrogenase [K00133; EC 1.2.1.11]

[Compounds on the reference map, across all species]
S-Adenosyl-L-methionine; Pyruvate; L-Aspartate; Sulfate; L-Arginine; L-Serine; L-Tyrosine; L-Threonine; Adenylyl sulfate; L-Aspartate 4-semialdehyde; Isonocardicin A; 3-(4-Hydroxyphenyl)pyruvate; Nocardicin E; Nocardicin A; 4-Phospho-L-aspartate; (S)-4-Hydroxymandelate; 4-Hydroxyphenylglyoxylate; 2,3,4,5-Tetrahydrodipicolinate; N-Acetyl-L-2-amino-6-oxopimelate; L-4-Hydroxyphenylglycine; SQ 26180; Nocardicin C; Isonocardicin C; Nocardicin G; (2S,4S)-4-Hydroxy-2,3,4,5-tetrahydrodipicolinate; C20911; C20912; C20913; C20914; C20915; C20916; Tabtoxin; Tabtoxinine-beta-lactam; Isotabtoxin; Tabtoxinine-delta-lactam; N1-Acetyl-tabtoxinine-beta-lactam; Sulfazecin; MM 42842; 3alpha-Hydroxy-3-aminoacylmonobactamic acid

Name of this pathway: Monobactam biosynthesis - Ferrigenium kumadai
KEGG pathway fku00261
Class: Metabolism > Biosynthesis of other secondary metabolites

Monobactams are beta-lactam antibiotics containing a monocyclic beta-lactam nucleus, which is structurally different from penicillin and cephalosporin core structures with another fused ring. This diagram shows biosynthesis of nocardicin A, a naturally occurring monobactam, via the pentapeptide formed by condensation of L-4-hydroxyphenylglycine (L-pHPG), L-arginine and L-serine. Other naturally occurring monobactams are also shown but the biosynthetic pathway is not yet fully characterized. Sulfazecin and other 3-aminomonobactamic acid derivatives are derived from serine or threonine, and tabtoxinine-beta-lactam is a phytotoxin. Aztreonam, a synthetic monobactam originally isolated as SQ 26,180 from Chromobacterium violaceum, is the first clinically used monobactam.

[Related pathways]
Alanine, aspartate and glutamate metabolism; Glycine, serine and threonine metabolism; Lysine biosynthesis; Phenylalanine, tyrosine and tryptophan biosynthesis
